A KEGG organism pathway
Organism: Aegilops tauschii (wheat D) (Eukaryotes > Plants > Monocots > Grass family)
Projected from a reference pathway through KEGG orthologs, so not all of it need apply to this organism.

[Genes]
* 109742834: histone-lysine N-methyltransferase EZ3-like isoform X1 [K11430; EC 2.1.1.356]
* 109762930: polycomb group protein FIE2 [K11462]
* 109755863: polycomb group protein FIE2-like [K11462]
* 109754032: histone-binding protein MSI1 homolog [K10752]
* 109770844: WD-40 repeat-containing protein MSI4 isoform X1 [K10752]
* 109736225: histone-binding protein MSI1 homolog [K10752]
* 109736338: histone-binding protein MSI1-like [K10752]
* 109763129: probable UDP-N-acetylglucosamine--peptide N-acetylglucosaminyltransferase SPINDLY [K09667; EC 2.4.1.255]
* 109782465: probable UDP-N-acetylglucosamine--peptide N-acetylglucosaminyltransferase SEC [K09667; EC 2.4.1.255]
* 109749579: putative E3 ubiquitin-protein ligase RING1a isoform X1 [K10695; EC 2.3.2.27]
* 109747453: putative E3 ubiquitin-protein ligase RING1a [K10695; EC 2.3.2.27]
* 109739350: ubiquitin-conjugating enzyme E2 28-like [K06689; EC 2.3.2.23]
* 109762359: ubiquitin-conjugating enzyme E2-17 kDa-like [K06689; EC 2.3.2.23]
* 109753556: ubiquitin-conjugating enzyme E2 28-like isoform X1 [K06689; EC 2.3.2.23]
* 109748341: ubiquitin-conjugating enzyme E2-17 kDa-like [K06689; EC 2.3.2.23]
* 109761505: ubiquitin-conjugating enzyme E2 28 [K06689; EC 2.3.2.23]
* 109763406: ubiquitin-conjugating enzyme E2 28-like [K06689; EC 2.3.2.23]
* 109754712: ubiquitin-conjugating enzyme E2 28-like [K06689; EC 2.3.2.23]
* 109783496: ubiquitin-conjugating enzyme E2 28-like [K06689; EC 2.3.2.23]
* 109770392: ubiquitin-conjugating enzyme E2 5A [K06689; EC 2.3.2.23]
* 109735650: uncharacterized protein LOC109735650 [K06689; EC 2.3.2.23]
* 109737501: ubiquitin carboxyl-terminal hydrolase 16-like [K11844; EC 3.4.19.12]
* 109737519: ubiquitin carboxyl-terminal hydrolase 2-like [K11844; EC 3.4.19.12]
* 109781971: ubiquitin carboxyl-terminal hydrolase 1-like [K11844; EC 3.4.19.12]
* 109765269: ubiquitin carboxyl-terminal hydrolase 16-like [K11844; EC 3.4.19.12]
* 109732197: E3 ubiquitin protein ligase DRIP2-like [K11487]
* 109741013: SKP1-like protein 4 [K03094]
* 109738030: SKP1-like protein 1A [K03094]
* 109777844: SKP1-like protein 1B [K03094]
* 109777845: SKP1-like protein 1A [K03094]
* 109777916: SKP1-like protein 1A isoform X1 [K03094]
* 109739276: SKP1-like protein 4 [K03094]
* 109739861: SKP1-like protein 1A [K03094]
* 109739863: SKP1-like protein 1A [K03094]
* 109738826: SKP1-like protein 1A isoform X1 [K03094]
* 109780380: SKP1-like protein 11 [K03094]
* 109757294: SKP1-like protein 1A [K03094]
* 109778508: SKP1-like protein 4 [K03094]
* 109765502: SKP1-like protein 1A [K03094]
* 109765503: SKP1-like protein 1A isoform X1 [K03094]
* 109765504: SKP1-like protein 1A [K03094]
* 109786254: SKP1-like protein 1B [K03094]
* 109747449: SKP1-like protein 4 [K03094]
* 109784277: SKP1-like protein 1B [K03094]
* 109765505: SKP1-like protein 1A [K03094]
* 109765506: SKP1-like protein 1A [K03094]
* 109768388: SKP1-like protein 1B [K03094]
* 109778923: SKP1-like protein 1A [K03094]
* 109783394: SKP1-like protein 4 [K03094]
* 109779096: SKP1-like protein 1B isoform X1 [K03094]
* 109767932: SKP1-like protein 1A [K03094]
* 109767474: SKP1-like protein 1B [K03094]
* 109765120: SKP1-like protein 1A [K03094]
* 109773898: SKP1-like protein 1A [K03094]
* 109731751: SKP1-like protein 1B [K03094]
* 109731752: SKP1-like protein 1B isoform X1 [K03094]
* 109772398: SKP1-like protein 4 [K03094]
* 109736328: SKP1-like protein 1B isoform X1 [K03094]
* 109736331: SKP1-like protein 1B [K03094]
* 109736344: SKP1-like protein 1A [K03094]
* 109745567: SKP1-like protein 11 [K03094]
* 109741575: SKP1-like protein 13 [K03094]
* 109747186: ubiquitin carboxyl-terminal hydrolase 12-like isoform X1 [K11838; EC 3.4.19.12]
* 109770527: ubiquitin carboxyl-terminal hydrolase 12-like isoform X1 [K11838; EC 3.4.19.12]
* 109741570: ubiquitin carboxyl-terminal hydrolase 13-like isoform X1 [K11838; EC 3.4.19.12]
* 109779701: ubiquitin carboxyl-terminal hydrolase 12-like [K11838; EC 3.4.19.12]
* 109787364: putative casein kinase II subunit beta-4 [K03115]
* 109756364: casein kinase II subunit beta-1-like [K03115]
* 109774202: putative casein kinase II subunit beta-4 isoform X1 [K03115]
* 109742963: putative casein kinase II subunit beta-4 [K03115]
* 109740733: protein TRANSPARENT TESTA GLABRA 1 [K11805]
* 109758938: WD repeat-containing protein LWD1-like [K11805]
* 109734215: uncharacterized protein LOC109734215 [K14827]
* 109751342: probable histone acetyltransferase HAC-like 1 [K04498; EC 2.3.1.48]
* 109760851: probable histone acetyltransferase HAC-like 3 isoform X1 [K04498; EC 2.3.1.48]
* 109766860: probable histone acetyltransferase HAC-like 3 isoform X1 [K04498; EC 2.3.1.48]
* 109769557: probable histone acetyltransferase HAC-like 1 [K04498; EC 2.3.1.48]
* 109735665: probable histone acetyltransferase HAC-like 1 [K04498; EC 2.3.1.48]
* 109754535: transcription factor-like protein DPB isoform X1 [K04683]
* 109736559: transcription factor-like protein DPB [K04683]
* 109748622: transcription factor-like protein DPB [K04683]
* 109777321: COMPASS-like H3K4 histone methylase component WDR5A [K14963]
* 109777636: COMPASS-like H3K4 histone methylase component WDR5A [K14963]
* 109752048: COMPASS-like H3K4 histone methylase component WDR5B [K14963]
* 109737680: COMPASS-like H3K4 histone methylase component WDR5A [K14963]
* 109751992: histone deacetylase 19-like [K06067; EC 3.5.1.98]
* 109748937: probable histone deacetylase 19 [K06067; EC 3.5.1.98]
* 109773768: histone deacetylase 6 [K06067; EC 3.5.1.98]
* 109760015: probable histone deacetylase 19 isoform X1 [K06067; EC 3.5.1.98]
* 109785724: probable histone deacetylase 19 [K06067; EC 3.5.1.98]
* 109744463: histone deacetylase 9 isoform X1 [K06067; EC 3.5.1.98]

This pathway is Polycomb repressive complex - Aegilops tauschii (wheat D).
KEGG pathway ats03083
Class: Genetic Information Processing > Chromosome
